Organism: Pedobacter roseus. Proteins placed by automatic annotation (unreviewed entries).

Sub-pathway: 7,8-dihydroneopterin triphosphate from GTP
Step 1 of 1: GTP cyclohydrolase I (EC 3.5.4.16). Genes: folE (H9L23_22885, A0A7G9QEY4)
  GTP + H2O = 7,8-dihydroneopterin 3'-triphosphate + formate + H(+) [RHEA:17473]

Pathway: 7,8-dihydroneopterin triphosphate biosynthesis (cofactor biosynthesis) in Pedobacter roseus.
